Enzyme classification
Physcomitrium patens, MapMan bin assignment (PLAZA 5.0)

Identifier: 50
Child terms with annotated genes: Enzyme classification > EC_1 oxidoreductases (237); Enzyme classification > EC_2 transferases (489); Enzyme classification > EC_3 hydrolases (165); Enzyme classification > EC_4 lyases (31); Enzyme classification > EC_5 isomerases (18); Enzyme classification > EC_6 ligases (13)

Enzyme classification > EC_1 oxidoreductases (237):
LOC112279789, LOC112275225, LOC112273530, LOC112279284, LOC112272862, LOC112283148, LOC112281009, Pp3c16_5820, LOC112284484, LOC112282403, Pp3c9_20580, LOC112275486, LOC112280076, LOC112281140, LOC112276049, LOC112287463, LOC112276771, LOC112274136, Pp3c9_25700, LOC112275917, LOC112277414, LOC112278315, LOC112294266, LOC112273684, LOC112278531,
LOC112293985, Pp3c17_5710, LOC112280847, Pp3c4_3410, LOC112292265, Pp3c3_23630, Pp3c27_5310, LOC112279424, LOC112285054, LOC112285084, Pp3c3_18710, LOC112295666, LOC112281547, Pp3c15_19050, LOC112291856, Pp3c1_23870, LOC112276543, LOC112287191, LOC112282410, LOC112289939, LOC112279055, Pp3s58_340, LOC112274230, LOC112295594, Pp3s96_80,
LOC112289701, Pp3s58_150, LOC112293195, LOC112294113, LOC112282416, Pp3c15_13020, LOC112294581, LOC112280820, Pp3c1_38740, Pp3c18_12770, LOC112283384, LOC112293999, LOC112282260, LOC112289943, Pp3c4_26051, Pp3c23_22290, LOC112286636, LOC112293912, LOC112293061, LOC112272760, LOC112282800, Pp3s32_285, LOC112280435, LOC112284958, LOC112277498,
LOC112286022, LOC112283870, LOC112283153, LOC112293782, LOC112284446, Pp3s124_100, LOC112288625, LOC112295892, LOC112290535, LOC112284085, LOC112281841, LOC112277361, Pp3s32_470, Pp3c11_7270, LOC112274402, LOC112278537, LOC112280552, LOC112283815, LOC112294414, LOC112291149, LOC112273637, LOC112277545, LOC112286232, LOC112273318, LOC112286096,
LOC112277823, LOC112283904, LOC112276322, LOC112293799, Pp3c14_7330, LOC112279045, LOC112283529, LOC112286077, Pp3c20_21820, LOC112291244, LOC112283843, LOC112294501, LOC112272839, LOC112289071, LOC112294761, Pp3c3_23550, LOC112294791, Pp3c20_14450, LOC112286339, LOC112295615, Pp3c7_5170, LOC112278680, LOC112290352, Pp3c3_3800, LOC112274791,
LOC112276291, Pp3c5_25140, Pp3c9_19790, LOC112276919, Pp3c21_14810, LOC112281000, LOC112293055, LOC112286665, LOC112288479, LOC112293056, LOC112290282, LOC112280418, LOC112283486, LOC112292631, LOC112277486, LOC112290594, Pp3c18_11200, Pp3c12_5820, Pp3c23_14310, Pp3c16_23740, LOC112273073, Pp3c16_4070, LOC112279636, LOC112295307, Pp3s34_681,
LOC112277182, LOC112288169, Pp3c19_9470, LOC112292816, Pp3c9_25950, LOC112277466, LOC112275597, LOC112290038, LOC112283984, LOC112281279, LOC112282381, LOC112280265, Pp3c27_5460, LOC112293641, LOC112287777, LOC112292306, LOC112288338, Pp3c15_12990, Pp3c5_2740, LOC112275674, Pp3s30_700, LOC112284819, LOC112286276, LOC112274357, LOC112284903,
LOC112284555, LOC112288202, Pp3c4_10250, LOC112273905, LOC112280855, LOC112273106, Pp3c16_9800, LOC112283758, LOC112273064, LOC112280324, Pp3c17_23940, LOC112280525, LOC112282798, LOC112293677, LOC112290870, LOC112293863, LOC112283003, LOC112289962, Pp3c6_8610, LOC112284479, LOC112278314, LOC112292366, LOC112277270, LOC112282926, Pp3c25_13970,
Pp3s30_80, LOC112293700, Pp3c20_14410, Pp3c7_3710, LOC112273938, LOC112292180, LOC112282425, LOC112284333, LOC112281351, LOC112279372, LOC112279757, LOC112291389, Pp3c8_15180, LOC112285514, Pp3c3_18720, LOC112289337, LOC112275715, LOC112292817, LOC112289746, LOC112292160, Pp3c4_3409, LOC112281400, LOC112277008, Pp3c16_8120, Pp3c11_11400,
LOC112292171, LOC112273940, LOC112283467, LOC112276094, LOC112289958, Pp3c5_13180, Pp3c12_6560, LOC112276337, LOC112293039, LOC112274259, LOC112278143, LOC112295570

Enzyme classification > EC_2 transferases (489):
LOC112295198, LOC112289668, LOC112282037, Pp3c2_780, Pp3c15_1540, Pp3c13_21820, LOC112289905, LOC112293864, LOC112292929, LOC112279430, LOC112280981, LOC112294694, LOC112281939, Pp3c17_21566, LOC112295056, Pp3c2_36460, LOC112293830, Pp3c14_1111, LOC112283832, LOC112283548, LOC112283908, Pp3c21_11990, Pp3c19_14118, Pp3c15_17630, LOC112290575,
Pp3c23_15150, Pp3c23_12330, Pp3c9_9314, LOC112290354, LOC112290748, Pp3c6_5920, LOC112281890, LOC112286007, Pp3c1_25280, LOC112280603, Pp3c6_5610, Pp3c2_12960, LOC112286726, LOC112287487, Pp3c19_13790, Pp3c18_10980, LOC112287631, Pp3c2_30830, LOC112277367, Pp3c17_8727, LOC112284929, LOC112294549, LOC112293558, LOC112281349, Pp3c19_13670,
LOC112290045, Pp3c2_12940, LOC112292563, Pp3c20_12310, Pp3c3_26430, LOC112276462, LOC112291395, Pp3c8_2150, Pp3c2_17750, Pp3c3_19270, Pp3c24_12401, LOC112284843, LOC112279643, LOC112290204, Pp3s30_720, LOC112288261, LOC112281325, Pp3c15_2330, LOC112283833, LOC112275357, Pp3c1_30900, LOC112275062, LOC112279157, Pp3c7_12240, LOC112291519,
LOC112283484, Pp3c7_21110, LOC112276861, Pp3c7_14030, LOC112287858, LOC112285280, LOC112295170, Pp3c23_15190, Pp3c14_12470, LOC112277825, Pp3c23_5190, Pp3c1_36030, LOC112292214, Pp3c17_8770, Pp3c15_16800, Pp3c15_16810, Pp3c16_21480, LOC112274066, LOC112280119, LOC141044405, Pp3c27_6820, LOC112274682, Pp3c12_21260, Pp3c9_13200, Pp3c2_30835,
LOC112287859, LOC112275159, LOC112290850, Pp3c6_7380, LOC112276830, LOC112278077, LOC112286480, LOC112293157, LOC112295531, LOC112290834, LOC112275093, LOC112280767, LOC112282952, LOC112296103, LOC112283496, Pp3c11_24850, LOC112293802, Pp3c13_960, LOC112296010, LOC112283187, Pp3c9_18180, LOC112275753, LOC112289991, Pp3c16_23380, LOC112285291,
LOC112291132, Pp3c16_12180, LOC112290499, Pp3c10_3230, Pp3c26_950, Pp3c3_380, LOC112288982, LOC112281909, LOC112277565, LOC112277849, LOC112273425, LOC112291456, Pp3c19_974, LOC112273076, LOC112293676, LOC112283343, Pp3c13_2820, Pp3c6_12950, Pp3c1_14640, LOC112293412, LOC112292062, LOC112286687, LOC112276340, LOC112284195, LOC112282400,
LOC112281073, Pp3c8_2160, Pp3c13_2510, Pp3c1_34504, Pp3c17_22790, LOC112294906, LOC112292055, Pp3c13_2920, LOC112291145, LOC112287132, Pp3c25_4070, Pp3c18_12630, Pp3c18_5400, LOC112291949, LOC112282328, LOC112284078, Pp3c9_13140, LOC112277945, LOC112281733, Pp3c13_20590, LOC112292535, LOC112291257, Pp3c4_1620, LOC112284707, LOC112279167,
LOC112281927, Pp3c13_1691, LOC112280254, LOC112287902, Pp3c19_970, LOC112292973, LOC112282421, LOC112291178, Pp3c5_18060, LOC112284239, Pp3c14_13600, LOC112274128, LOC112288286, LOC112291110, LOC112293920, LOC112289608, Pp3c21_14720, Pp3c14_12370, LOC112284569, LOC112290562, Pp3c19_11710, LOC112286827, LOC112291755, LOC112280773, Pp3c22_21680,
LOC112278981, LOC112273993, Pp3c11_21070, LOC112283867, LOC112278914, LOC112293205, Pp3c12_3820, LOC112277920, LOC112289752, LOC112286316, Pp3c21_6250, LOC112279124, LOC112274674, LOC112282722, LOC112279873, Pp3c25_13600, LOC112276097, Pp3c10_19120, Pp3c10_15840, LOC112288349, LOC112283444, Pp3c2_1350, Pp3c25_470, Pp3c2_11900, LOC112283110,
Pp3c11_6880, LOC112283771, Pp3c8_18340, Pp3c13_21690, Pp3c4_13320, Pp3c7_21890, LOC112274040, LOC112287536, LOC112295926, Pp3c21_20290, Pp3s34_170, LOC112282463, Pp3c4_20780, LOC112293447, LOC112278696, Pp3c16_21720, LOC112280033, LOC112279843, Pp3c4_7800, LOC112291859, Pp3c17_8610, Pp3c22_10300, LOC141044434, Pp3c13_3110, Pp3c7_1030,
LOC112288784, LOC112276442, LOC141044401, Pp3c3_29160, Pp3c3_1700, LOC112274969, Pp3c13_21290, Pp3c8_13790, Pp3c10_15160, LOC112290696, Pp3c5_12870, LOC112280052, LOC112289974, Pp3c21_11870, Pp3c2_31072, Pp3c20_15970, LOC112281355, Pp3c13_2950, Pp3c13_2910, LOC112283184, Pp3c16_23370, LOC112281879, LOC112278032, Pp3c11_3290, LOC112281105,
LOC112276907, LOC112289725, Pp3c14_23970, LOC112277164, LOC112293107, LOC112277344, Pp3c21_8750, LOC112283686, LOC112282234, LOC112274047, LOC112281117, Pp3c14_8120, Pp3c26_13760, LOC112290248, Pp3c27_3130, LOC112275236, LOC112278740, Pp3c1_24640, LOC112292369, LOC112282545, Pp3c11_1120, Pp3c13_19890, LOC112282011, Pp3c13_21810, LOC112294014,
Pp3c21_7390, LOC112275102, Pp3c13_15190, Pp3c6_5930, LOC112288369, LOC112274185, Pp3c1_30940, Pp3c27_6100, LOC112287832, Pp3c10_2812, Pp3c13_2960, Pp3c10_19680, LOC112277986, LOC112285197, LOC112274758, Pp3c21_17700, LOC112289064, Pp3s30_700, LOC112286443, Pp3c14_6772, Pp3c4_18510, LOC141044450, LOC112293335, LOC112278398, Pp3c5_15320,
LOC112289382, Pp3c7_17397, Pp3c16_14270, LOC112288207, LOC112276495, Pp3c5_12431, Pp3c14_400, LOC112293457, LOC112293519, LOC112291249, LOC112294130, LOC112281378, Pp3c1_16430, LOC112280237, LOC112275124, Pp3c17_20870, LOC112285181, LOC112278396, LOC112280988, LOC112294254, Pp3c2_2620, LOC112291718, Pp3c22_10660, Pp3c19_16570, Pp3s34_610,
LOC112285049, LOC112282629, LOC112291641, Pp3c20_10080, LOC112293909, LOC112275151, Pp3c21_18290, Pp3c14_6750, LOC112289774, Pp3c13_2610, Pp3c9_18300, Pp3c2_10350, LOC112288172, LOC112279500, LOC112293565, Pp3c2_181, Pp3c17_20880, Pp3c13_1240, Pp3c20_20770, LOC112275180, LOC112293760, LOC112283207, LOC112281085, Pp3c13_19350, Pp3c16_2790,
LOC112291689, LOC112285078, LOC112289318, LOC112272718, LOC112289695, LOC112285827, Pp3c10_150, LOC112283962, LOC112292756, Pp3c1_27910, LOC112278352, LOC112274195, LOC112288351, Pp3c18_20820, LOC112288752, LOC112289575, Pp3c20_22840, Pp3c13_20480, LOC112275835, LOC112287432, Pp3c14_6980, Pp3c8_2360, LOC112279776, Pp3c1_35460, LOC112288182,
LOC112278082, Pp3c21_11920, LOC112288567, Pp3c5_12050, LOC112286331, LOC112277125, LOC112289343, LOC112295415, LOC112287730, LOC112295199, Pp3c17_21740, LOC112287989, LOC112273070, LOC112277189, LOC112277987, LOC112272974, Pp3c11_6890, LOC112275054, Pp3c7_21990, LOC112274447, Pp3c2_1120, Pp3c2_26150, Pp3c22_7480, LOC112289639, Pp3c6_20100,
Pp3c20_15960, Pp3s58_210, Pp3c21_15570, Pp3c5_12060, Pp3c11_13930, LOC112285594, Pp3c16_12220, LOC112282839, Pp3c19_9880, LOC112294458, Pp3c14_3900, LOC112280464, Pp3c16_2424, Pp3c13_16480, LOC112292356, LOC112278404, Pp3c16_6190, LOC112281546, LOC112278540, LOC112277976, Pp3c23_12370, LOC112296161, Pp3c22_19310, Pp3c10_4890, LOC112284691,
Pp3c2_18520, LOC112275712, Pp3c5_12370, Pp3c3_15550, Pp3c18_2410, LOC112282665, LOC112287274, LOC112294486, Pp3c4_21040, LOC112282583, Pp3c1_7040, LOC112295919, Pp3c13_15200, LOC112288174, LOC112281452, LOC112294857, LOC112280100, Pp3c15_970, LOC112285196, LOC112284629, LOC112289729, Pp3c16_2410, Pp3c25_4050, Pp3c14_14410, LOC112291123,
LOC112280553, LOC141044308, LOC112294001, Pp3c24_20760, Pp3c17_21730, Pp3c4_4230, Pp3c17_9980, Pp3c9_16390, Pp3c13_1230, Pp3c23_12150, Pp3c3_18160, LOC112283546, LOC112291220, LOC112295410

Enzyme classification > EC_3 hydrolases (165):
LOC112272771, LOC112272964, LOC112273021, LOC112273128, LOC112273335, LOC112273613, LOC112273713, LOC112273955, LOC112274315, LOC112274362, LOC112274450, LOC112274555, LOC112274867, LOC112274955, LOC112275017, LOC112275153, LOC112275203, LOC112275775, LOC112275777, LOC112275891, LOC112275938, LOC112276091, LOC112276109, LOC112276123, LOC112276369,
LOC112276416, LOC112276426, LOC112276742, LOC112277393, LOC112277610, LOC112277722, LOC112277830, LOC112278092, LOC112278141, LOC112278220, LOC112278368, LOC112278815, LOC112278988, LOC112278996, LOC112279098, LOC112279116, LOC112279173, LOC112279214, LOC112279318, LOC112279570, LOC112279898, LOC112279904, LOC112279975, LOC112280114, LOC112280176,
LOC112280253, LOC112280657, LOC112280885, LOC112280946, LOC112280964, LOC112280973, LOC112281071, LOC112281087, LOC112281573, LOC112282014, LOC112282278, LOC112282498, LOC112282509, LOC112282647, LOC112282901, LOC112283112, LOC112283178, LOC112283269, LOC112283292, LOC112283897, LOC112284018, LOC112284114, LOC112284117, LOC112284190, LOC112284812,
LOC112284932, LOC112285392, LOC112285691, LOC112285782, LOC112286152, LOC112286416, LOC112286982, LOC112287151, LOC112287375, LOC112287641, LOC112287717, LOC112287886, LOC112288011, LOC112288061, LOC112288480, LOC112288817, LOC112288866, LOC112288905, LOC112288967, LOC112289826, LOC112289835, LOC112289886, LOC112290892, LOC112290997, LOC112291404,
LOC112291451, LOC112291508, LOC112291544, LOC112291583, LOC112292051, LOC112292178, LOC112292215, LOC112292262, LOC112292303, LOC112292500, LOC112292825, LOC112293067, LOC112293084, LOC112293129, LOC112293141, LOC112293192, LOC112293301, LOC112293460, LOC112293486, LOC112293666, LOC112293894, LOC112294008, LOC112294224, LOC112294363, LOC112294384,
LOC112294683, LOC112295160, LOC112295298, LOC112295361, LOC112295491, LOC112295561, LOC112295617, LOC112295912, LOC112296077, LOC141044321, LOC141044325, Pp3c10_2720, Pp3c11_10100, Pp3c11_24210, Pp3c11_26130, Pp3c11_4120, Pp3c13_22290, Pp3c14_22930, Pp3c14_22932, Pp3c18_15390, Pp3c19_3460, Pp3c1_10050, Pp3c20_1220, Pp3c20_14190, Pp3c20_890,
Pp3c21_9650, Pp3c21_9651, Pp3c23_7200, Pp3c27_3290, Pp3c3_37990, Pp3c4_3210, Pp3c5_17830, Pp3c5_8616, Pp3c9_23640, Pp3c9_23650, Pp3s155_60, Pp3s169_60, Pp3s30_709, Pp3s32_540, Pp3s46_80

Enzyme classification > EC_4 lyases (31):
- LOC112276225 (putative pectate lyase P56)
- LOC112290509 (putative pectate lyase 13)
- LOC112288908 (protein STRICTOSIDINE SYNTHASE-LIKE 6)
- Pp3c20_5710
- LOC112280227 (enolase)
- LOC112289807 (protein STRICTOSIDINE SYNTHASE-LIKE 3)
- LOC112279595 (enolase)
- LOC112286081 (uncharacterized LOC112286081)
- Pp3c7_16660
- Pp3c16_11140
- Pp3c23_4450
- Pp3c8_1960
- LOC112291302 (protein STRICTOSIDINE SYNTHASE-LIKE 10)
- LOC112273607 (protein STRICTOSIDINE SYNTHASE-LIKE 5)
- LOC112280467 (protein STRICTOSIDINE SYNTHASE-LIKE 3)
- LOC112274285 (1-aminocyclopropane-1-carboxylate synthase 7)
- LOC112287625 (protein STRICTOSIDINE SYNTHASE-LIKE 3)
- Pp3c27_1830
- Pp3s32_287
- LOC112277843 (phenylalanine ammonia-lyase)
- Pp3c18_5430
- LOC112289917 (protein STRICTOSIDINE SYNTHASE-LIKE 4)
- Pp3s34_300
- LOC112272723 (cyanate hydratase)
- LOC112280073 (1-aminocyclopropane-1-carboxylate synthase)
- LOC112284042 (pterin-4-alpha-carbinolamine dehydratase 2, mitochondrial)
- LOC112288102 (uncharacterized LOC112288102)
- LOC112282626 (protein STRICTOSIDINE SYNTHASE-LIKE 10)
- LOC112277661 (protein STRICTOSIDINE SYNTHASE-LIKE 3-like)
- Pp3c22_17540
- LOC112277134 (fructose-bisphosphate aldolase, cytoplasmic isozyme)

Enzyme classification > EC_5 isomerases (18):
LOC112272703, LOC112274779, LOC112277448, LOC112279180, LOC112279711, LOC112283952, LOC112284693, LOC112287967, LOC112291675, LOC112291725, LOC112293731, LOC112294175, LOC112295319, Pp3c12_15500, Pp3c12_19570, Pp3c17_2761, Pp3c24_20190, Pp3s30_31

Enzyme classification > EC_6 ligases (13):
LOC112273274, Pp3c8_7820, LOC112282871, LOC112289934, LOC112280039, Pp3s30_1050, Pp3s32_370, Pp3s169_130, Pp3c5_9890, LOC112272978, Pp3s169_150, Pp3c7_21370, LOC112284102
